Organism: Streptomyces capillispiralis. Proteins placed by automatic annotation (unreviewed entries).

Sub-pathway: heme O from protoheme
Step 1 of 1: heme o synthase (EC 2.5.1.141). Genes: ctaB (FHX78_115334, A0A561TMN0)
  heme b + (2E,6E)-farnesyl diphosphate + H2O = Fe(II)-heme o + diphosphate [RHEA:28070]

Pathway: heme O biosynthesis (porphyrin-containing compound metabolism) in Streptomyces capillispiralis.
